Lelliottia_amnigena_S34_bc34__testmultiplegenomes_RAST_fbamodel_SEED_model (TheMEMOLab/SalmonMicrobialGenomeAtlas_SMGA), a genome-scale metabolic model of Lelliottia amnigena: subsystems with one or two reactions
The model file names no subsystems; reactions are grouped by the subsystem or pathway that their identifiers have in BiGG, VMH, KEGG or MetaCyc, so a group may be only a fragment of its pathway.

- Glycerol-3-phosphate + Ubiquinone-8 → Glycerone-phosphate + Ubiquinol-8 in the cytosol_0. sn glycerol 3 phosphate ubiquinone 8 oxidoreductase (EC 1.1.5.3, 1.1.99.5), encoded by Lelliottia_amnigena_S34_bc34__testmultiplegenomes.RAST.CDS.4382 or (Lelliottia_amnigena_S34_bc34__testmultiplegenomes.RAST.CDS.2955 or Lelliottia_amnigena_S34_bc34__testmultiplegenomes.RAST.CDS.2954) or (Lelliottia_amnigena_S34_bc34__testmultiplegenomes.RAST.CDS.2952 and Lelliottia_amnigena_S34_bc34__testmultiplegenomes.RAST.CDS.2953).
- Glycerol-3-phosphate + 2-Demethylmenaquinone 8 → Glycerone-phosphate + 2-Demethylmenaquinol 8 in the cytosol_0. anaerobic glycerol 3 phosphate dehydrogenase (EC 1.1.5.3, 1.1.99.5), encoded by Lelliottia_amnigena_S34_bc34__testmultiplegenomes.RAST.CDS.4382 or (Lelliottia_amnigena_S34_bc34__testmultiplegenomes.RAST.CDS.2952 and Lelliottia_amnigena_S34_bc34__testmultiplegenomes.RAST.CDS.2953).
Subsystem: glycerol-3-phosphate to cytochrome bo oxidase electron transfer

- H2O + PPi → 2 Phosphate + H+ in the cytosol_0. diphosphate phosphohydrolase (EC 3.6.1.1), encoded by Lelliottia_amnigena_S34_bc34__testmultiplegenomes.RAST.CDS.1724 or Lelliottia_amnigena_S34_bc34__testmultiplegenomes.RAST.CDS.5375 or Lelliottia_amnigena_S34_bc34__testmultiplegenomes.RAST.CDS.1725.
Subsystem: (aminomethyl)phosphonate degradation

- ATP + Acetate ⇌ ADP + Acetylphosphate in the cytosol_0. ATP:acetate phosphotransferase (EC 2.7.2.1, 2.7.2.15), encoded by Lelliottia_amnigena_S34_bc34__testmultiplegenomes.RAST.CDS.4014 or Lelliottia_amnigena_S34_bc34__testmultiplegenomes.RAST.CDS.2995.
- Phosphate + Acetyl-CoA ⇌ CoA + Acetylphosphate in the cytosol_0. acetyl CoA phosphate acetyltransferase (EC 2.3.1.8), encoded by Lelliottia_amnigena_S34_bc34__testmultiplegenomes.RAST.CDS.2996.
Subsystem: Taurine and hypotaurine metabolism

- Formate + H+ → CO2 + H2 in the cytosol_0. Formate-hydrogen lyase, encoded by (Lelliottia_amnigena_S34_bc34__testmultiplegenomes.RAST.CDS.3519 or Lelliottia_amnigena_S34_bc34__testmultiplegenomes.RAST.CDS.3520 or Lelliottia_amnigena_S34_bc34__testmultiplegenomes.RAST.CDS.3518) or (Lelliottia_amnigena_S34_bc34__testmultiplegenomes.RAST.CDS.3516 or Lelliottia_amnigena_S34_bc34__testmultiplegenomes.RAST.CDS.3517) or (Lelliottia_amnigena_S34_bc34__testmultiplegenomes.RAST.CDS.3512 or Lelliottia_amnigena_S34_bc34__testmultiplegenomes.RAST.CDS.3513) or (Lelliottia_amnigena_S34_bc34__testmultiplegenomes.RAST.CDS.3514 or Lelliottia_amnigena_S34_bc34__testmultiplegenomes.RAST.CDS.3515) or Lelliottia_amnigena_S34_bc34__testmultiplegenomes.RAST.CDS.3511 or Lelliottia_amnigena_S34_bc34__testmultiplegenomes.RAST.CDS.3521.
Subsystem: mixed acid fermentation

- Glycerol [cytosol_0] ⇌ Glycerol [extracellular_0]. glycerol transport in/out via diffusion reversible, encoded by Lelliottia_amnigena_S34_bc34__testmultiplegenomes.RAST.CDS.4686.
Subsystem: glycerol degradation I

- NADPH + Acrylyl-CoA ⇌ NADP + Propionyl-CoA in the cytosol_0. propanoyl CoA NADP plus 2 oxidoreductase (EC 1.3.1.-, 1.3.1.84), encoded by Lelliottia_amnigena_S34_bc34__testmultiplegenomes.RAST.CDS.4191.
- FAD + Succinate + H+ → Fumarate + FADH2 in the cytosol_0. Succinate:(acceptor) oxidoreductase (EC 1.3.99.1), encoded by Lelliottia_amnigena_S34_bc34__testmultiplegenomes.RAST.CDS.300 or Lelliottia_amnigena_S34_bc34__testmultiplegenomes.RAST.CDS.2553 or Lelliottia_amnigena_S34_bc34__testmultiplegenomes.RAST.CDS.299 or Lelliottia_amnigena_S34_bc34__testmultiplegenomes.RAST.CDS.5286 or Lelliottia_amnigena_S34_bc34__testmultiplegenomes.RAST.CDS.5285.
Subsystem: Carbon fixation pathways in prokaryotes

- O2 + H2O2 → 2 H+ + 2 O2- in the cytosol_0. Superoxide:superoxide oxidoreductase (EC 1.15.1.1), encoded by Lelliottia_amnigena_S34_bc34__testmultiplegenomes.RAST.CDS.4710 or (Lelliottia_amnigena_S34_bc34__testmultiplegenomes.RAST.CDS.1144 or Lelliottia_amnigena_S34_bc34__testmultiplegenomes.RAST.CDS.1143) or (Lelliottia_amnigena_S34_bc34__testmultiplegenomes.RAST.CDS.1126 or Lelliottia_amnigena_S34_bc34__testmultiplegenomes.RAST.CDS.1127).
Subsystem: superoxide radicals degradation

- L-Malate + Ubiquinone-8 → Oxaloacetate + Ubiquinol-8 in the cytosol_0. FAD dependent malate dehydrogenase (EC 1.1.5.4, 1.1.99.16), encoded by Lelliottia_amnigena_S34_bc34__testmultiplegenomes.RAST.CDS.2928.
Subsystem: TCA cycle VII (acetate-producers)

- ADP [cytosol_0] + Phosphate [cytosol_0] + 4 H+ [extracellular_0] ⇌ H2O [cytosol_0] + ATP [cytosol_0] + 3 H+ [cytosol_0]. F1 ATPase (EC 3.6.3.14, 7.1.2.2), encoded by Lelliottia_amnigena_S34_bc34__testmultiplegenomes.RAST.CDS.4806 or Lelliottia_amnigena_S34_bc34__testmultiplegenomes.RAST.CDS.4805 or (Lelliottia_amnigena_S34_bc34__testmultiplegenomes.RAST.CDS.4802 and Lelliottia_amnigena_S34_bc34__testmultiplegenomes.RAST.CDS.4809 and Lelliottia_amnigena_S34_bc34__testmultiplegenomes.RAST.CDS.4808 and Lelliottia_amnigena_S34_bc34__testmultiplegenomes.RAST.CDS.4811 and Lelliottia_amnigena_S34_bc34__testmultiplegenomes.RAST.CDS.4807 and Lelliottia_amnigena_S34_bc34__testmultiplegenomes.RAST.CDS.4810) or (Lelliottia_amnigena_S34_bc34__testmultiplegenomes.RAST.CDS.4804 or Lelliottia_amnigena_S34_bc34__testmultiplegenomes.RAST.CDS.4803).
Subsystem: ATP biosynthesis

- D-Lactate + Ubiquinone-8 → Pyruvate + Ubiquinol-8 in the cytosol_0. D-lactate dehydrogenase (EC 1.1.-.-, 1.1.2.4, 1.1.5.-), encoded by Lelliottia_amnigena_S34_bc34__testmultiplegenomes.RAST.CDS.2832 or Lelliottia_amnigena_S34_bc34__testmultiplegenomes.RAST.CDS.1462.
Subsystem: superpathway of methylglyoxal degradation

- NADH + H+ + Ubiquinone-8 → NAD + Ubiquinol-8 in the cytosol_0. dihydronicotinamide adenine dinucleotide coenzyme Q reductase (EC 1.6.5.2, 1.6.5.3, 1.6.5.9), encoded by (Lelliottia_amnigena_S34_bc34__testmultiplegenomes.RAST.CDS.849 or Lelliottia_amnigena_S34_bc34__testmultiplegenomes.RAST.CDS.847 or Lelliottia_amnigena_S34_bc34__testmultiplegenomes.RAST.CDS.848 or Lelliottia_amnigena_S34_bc34__testmultiplegenomes.RAST.CDS.1727 or Lelliottia_amnigena_S34_bc34__testmultiplegenomes.RAST.CDS.1726) or (Lelliottia_amnigena_S34_bc34__testmultiplegenomes.RAST.CDS.5156 or Lelliottia_amnigena_S34_bc34__testmultiplegenomes.RAST.CDS.5157) or (Lelliottia_amnigena_S34_bc34__testmultiplegenomes.RAST.CDS.1879 or Lelliottia_amnigena_S34_bc34__testmultiplegenomes.RAST.CDS.1878).
- Succinate + Ubiquinone-8 → Fumarate + Ubiquinol-8 in the cytosol_0. fumarate reductase complex ie FRD involved in anaerobic respiration repressed in aerobic respiration (EC 1.3.5.1, 1.3.99.1), encoded by Lelliottia_amnigena_S34_bc34__testmultiplegenomes.RAST.CDS.5288 or (Lelliottia_amnigena_S34_bc34__testmultiplegenomes.RAST.CDS.300 and Lelliottia_amnigena_S34_bc34__testmultiplegenomes.RAST.CDS.299 and Lelliottia_amnigena_S34_bc34__testmultiplegenomes.RAST.CDS.2553 and Lelliottia_amnigena_S34_bc34__testmultiplegenomes.RAST.CDS.5285 and Lelliottia_amnigena_S34_bc34__testmultiplegenomes.RAST.CDS.5286) or Lelliottia_amnigena_S34_bc34__testmultiplegenomes.RAST.CDS.303 or (Lelliottia_amnigena_S34_bc34__testmultiplegenomes.RAST.CDS.301 or Lelliottia_amnigena_S34_bc34__testmultiplegenomes.RAST.CDS.302) or Lelliottia_amnigena_S34_bc34__testmultiplegenomes.RAST.CDS.5287.
Subsystem: aerobic respiration I (cytochrome c)

- H2O + Pyruvate + Ubiquinone-8 → CO2 + Acetate + Ubiquinol-8 in the cytosol_0. pyruvic cytochrome b1 dehydrogenase (EC 1.2.2.2, 1.2.5.1), encoded by Lelliottia_amnigena_S34_bc34__testmultiplegenomes.RAST.CDS.506.
Subsystem: pyruvate to cytochrome bo oxidase electron transfer

- ATP + Sedoheptulose7-phosphate → ADP + H+ + Sedoheptulose 1,7-bisphosphate in the cytosol_0. ATP:Sedoheptulose 7-phosphate 1-phosphotransferase (EC 2.7.1.11), encoded by Lelliottia_amnigena_S34_bc34__testmultiplegenomes.RAST.CDS.4696.
Subsystem: sedoheptulose bisphosphate bypass

- NADP + D-glucose-6-phosphate → NADPH + H+ + 6-phospho-D-glucono-1-5-lactone in the cytosol_0. D glucose 6 phosphate NADP plus 1 oxidoreductase (EC 1.1.1.363, 1.1.1.49), encoded by Lelliottia_amnigena_S34_bc34__testmultiplegenomes.RAST.CDS.2360 or Lelliottia_amnigena_S34_bc34__testmultiplegenomes.RAST.CDS.2359.
Subsystem: pentose phosphate pathway (oxidative branch) I

- H2O + Formyl-methanofurans + 2 Oxidizedferredoxin ⇌ CO2 + H+ + Methanofurans + 2 Reducedferredoxin in the cytosol_0. rxn46184_c0 (EC 1.2.7.12), encoded by Lelliottia_amnigena_S34_bc34__testmultiplegenomes.RAST.CDS.4821.
Subsystem: methanogenesis from H2 and CO2

- H2O + Isochorismate → Pyruvate + 2,3-Dihydroxy-2,3-dihydrobenzoate in the cytosol_0. Isochorismate pyruvate-hydrolase (EC 3.3.2.1), encoded by Lelliottia_amnigena_S34_bc34__testmultiplegenomes.RAST.CDS.157 or Lelliottia_amnigena_S34_bc34__testmultiplegenomes.RAST.CDS.157 or Lelliottia_amnigena_S34_bc34__testmultiplegenomes.RAST.CDS.1017.
- NAD + 2,3-Dihydroxy-2,3-dihydrobenzoate → NADH + H+ + 2,3-Dihydroxybenzoate in the cytosol_0. 2,3-dihydro-2,3-dihydroxybenzoate:NAD+ oxidoreductase (EC 1.3.1.28), encoded by Lelliottia_amnigena_S34_bc34__testmultiplegenomes.RAST.CDS.158.
Subsystem: Biosynthesis of siderophore group nonribosomal peptides

- S-Ribosylhomocysteine → Homocysteine + 4-5-dihydroxy-2-3-pentanedione in the cytosol_0. S ribosylhomocysteine lyase (EC 4.4.1.21), encoded by Lelliottia_amnigena_S34_bc34__testmultiplegenomes.RAST.CDS.3477 or Lelliottia_amnigena_S34_bc34__testmultiplegenomes.RAST.CDS.3476.
Subsystem: S-adenosyl-L-methionine cycle I

- D-Arabinose5-phosphate ⇌ D-Ribulose5-phosphate in the cytosol_0. D arabinose 5 phosphate aldose ketose isomerase (EC 5.3.1.13), encoded by Lelliottia_amnigena_S34_bc34__testmultiplegenomes.RAST.CDS.3494 or Lelliottia_amnigena_S34_bc34__testmultiplegenomes.RAST.CDS.4105 or Lelliottia_amnigena_S34_bc34__testmultiplegenomes.RAST.CDS.4104.
Subsystem: superpathway of (Kdo)2-lipid A biosynthesis

- 3 H+ + kdo2-lipid a + ADP-L-glycero-D-manno-heptose ⇌ ADP + heptosyl-kdo2-lipidA in the cytosol_0. heptosyltransferase I (LPS core synthesis) (EC 2.4.-.-), encoded by Lelliottia_amnigena_S34_bc34__testmultiplegenomes.RAST.CDS.4975.
- ADP-L-glycero-D-manno-heptose + heptosyl-kdo2-lipidA ⇌ ADP + heptosyl-heptosyl-kdo2-lipidA in the cytosol_0. heptosyltransferase II (LPS core synthesis) (EC 2.-.-.-), encoded by Lelliottia_amnigena_S34_bc34__testmultiplegenomes.RAST.CDS.4976.
Subsystem: Lipid A-core biosynthesis (E. coli K-12)

- NAD + 2-Deoxy-D-gluconate ⇌ NADH + H+ + 3-Dehydro-2-deoxy-D-gluconate in the cytosol_0. 2-deoxy-D-gluconate 3-dehydrogenase (EC 1.1.1.125), encoded by Lelliottia_amnigena_S34_bc34__testmultiplegenomes.RAST.CDS.3671 or Lelliottia_amnigena_S34_bc34__testmultiplegenomes.RAST.CDS.995.
- H2O + 2-Deoxy-D-glucose 6-phosphate → Phosphate + H+ + 2-Deoxy-D-glucose in the cytosol_0. 2-Deoxy-D-glucose 6-phosphate phosphohydrolase (EC 3.1.3.68), encoded by Lelliottia_amnigena_S34_bc34__testmultiplegenomes.RAST.CDS.996.
Subsystem: 2-deoxy-D-glucose 6-phosphate degradation

- Acetyl-CoA + Spermidine → CoA + H+ + N1-Acetylspermidine in the cytosol_0. Spermidine acetyltransferase (EC 2.3.1.57), encoded by Lelliottia_amnigena_S34_bc34__testmultiplegenomes.RAST.CDS.1438 or Lelliottia_amnigena_S34_bc34__testmultiplegenomes.RAST.CDS.1439 or Lelliottia_amnigena_S34_bc34__testmultiplegenomes.RAST.CDS.1437.
Subsystem: spermine and spermidine degradation I

- H2O + Inositol 1-phosphate → Phosphate + L-Inositol in the cytosol_0. 1D myo Inositol 1 phosphate phosphohydrolase (EC 3.1.3.25), encoded by Lelliottia_amnigena_S34_bc34__testmultiplegenomes.RAST.CDS.3227 or Lelliottia_amnigena_S34_bc34__testmultiplegenomes.RAST.CDS.3228.
- H2O + Inositol 4-phosphate → Phosphate + L-Inositol in the cytosol_0. 1D myo Inositol 4 phosphate phosphohydrolase (EC 3.1.3.25), encoded by Lelliottia_amnigena_S34_bc34__testmultiplegenomes.RAST.CDS.3227 or Lelliottia_amnigena_S34_bc34__testmultiplegenomes.RAST.CDS.3228.
Subsystem: Inositol phosphate metabolism

- H2O + Lauroyl-CoA → CoA + H+ + ddca in the cytosol_0. lauroyl CoA hydrolase (EC 3.1.2.2), encoded by Lelliottia_amnigena_S34_bc34__testmultiplegenomes.RAST.CDS.5961.
Subsystem: sporopollenin precursors biosynthesis

- L-Glutamate + L-3-Cyanoalanine ⇌ H2O + gamma-Glutamyl-beta-cyanoalanine in the cytosol_0. (5-Glutamyl)-peptide:amino-acid 5-glutamyltransferase (EC 2.3.2.2), encoded by Lelliottia_amnigena_S34_bc34__testmultiplegenomes.RAST.CDS.4408 or Lelliottia_amnigena_S34_bc34__testmultiplegenomes.RAST.CDS.5811 or Lelliottia_amnigena_S34_bc34__testmultiplegenomes.RAST.CDS.4409 or Lelliottia_amnigena_S34_bc34__testmultiplegenomes.RAST.CDS.4406 or Lelliottia_amnigena_S34_bc34__testmultiplegenomes.RAST.CDS.5810 or Lelliottia_amnigena_S34_bc34__testmultiplegenomes.RAST.CDS.4407.
Subsystem: Cyanoamino acid metabolism

- NADP + 2-Dehydro-D-gluconate ⇌ NADPH + H+ + 2,5-diketo-D-gluconate in the cytosol_0. 2-dehydro-D-gluconate:NADP+ 2-oxidoreductase (EC 1.1.1.274), encoded by Lelliottia_amnigena_S34_bc34__testmultiplegenomes.RAST.CDS.3875.
Subsystem: ketogluconate metabolism

- Pyruvate + L-Aspartate4-semialdehyde → 2 H2O + H+ + Dihydrodipicolinate in the cytosol_0. L Aspartate 4 semialdehyde hydro lyase adding pyruvate and cyclizing (EC 4.2.1.52), encoded by Lelliottia_amnigena_S34_bc34__testmultiplegenomes.RAST.CDS.3132.
Subsystem: L-lysine biosynthesis I

- Glycerol-3-phosphate + strcoa → CoA + 1-octadecanoyl-sn-glycerol 3-phosphate in the cytosol_0. acyl CoA sn glycerol 3 phosphate 1 O acyltransferase (EC 2.3.1.15), encoded by Lelliottia_amnigena_S34_bc34__testmultiplegenomes.RAST.CDS.5141 or Lelliottia_amnigena_S34_bc34__testmultiplegenomes.RAST.CDS.5140.
Subsystem: superpathway of phospholipid biosynthesis I (bacteria)

- H2O + Benzamide → NH3 + Benzoate in the cytosol_0. Acylamide aminohydrolase (EC 3.5.1.4), encoded by Lelliottia_amnigena_S34_bc34__testmultiplegenomes.RAST.CDS.212 or Lelliottia_amnigena_S34_bc34__testmultiplegenomes.RAST.CDS.5812 or Lelliottia_amnigena_S34_bc34__testmultiplegenomes.RAST.CDS.213.
- H2O + 4-Nitrophenyl phosphate → Phosphate + PNP in the cytosol_0. 4-Nitrophenyl phosphate phosphohydrolase (EC 3.1.3.1, 3.1.3.2, 3.1.3.41), encoded by Lelliottia_amnigena_S34_bc34__testmultiplegenomes.RAST.CDS.5883 or Lelliottia_amnigena_S34_bc34__testmultiplegenomes.RAST.CDS.5882 or Lelliottia_amnigena_S34_bc34__testmultiplegenomes.RAST.CDS.5884.
Subsystem: Aminobenzoate degradation

- ATP + Lipoate → PPi + Lipoyl-AMP in the cytosol_0. ATP:lipoate adenylyltransferase (EC 2.7.7.63), encoded by Lelliottia_amnigena_S34_bc34__testmultiplegenomes.RAST.CDS.5547 or Lelliottia_amnigena_S34_bc34__testmultiplegenomes.RAST.CDS.5546.
- ATP + (R)-Lipoic acid → PPi + Lipoyl-AMP in the cytosol_0. ATP:lipoate adenylyltransferase (EC 2.7.7.63), encoded by Lelliottia_amnigena_S34_bc34__testmultiplegenomes.RAST.CDS.5547 or Lelliottia_amnigena_S34_bc34__testmultiplegenomes.RAST.CDS.5546.
Subsystem: Lipoic acid metabolism

- H2O + Glucose-1-phosphate → Phosphate + D-Glucose in the cytosol_0. D-Glucose-1-phosphate phosphohydrolase (EC 3.1.3.10), encoded by (Lelliottia_amnigena_S34_bc34__testmultiplegenomes.RAST.CDS.689 or Lelliottia_amnigena_S34_bc34__testmultiplegenomes.RAST.CDS.690 or Lelliottia_amnigena_S34_bc34__testmultiplegenomes.RAST.CDS.688) or Lelliottia_amnigena_S34_bc34__testmultiplegenomes.RAST.CDS.4744.
Subsystem: glucose and glucose-1-phosphate degradation

- NADPH + FMN + 2 H+ → NADP + FMNH2 in the cytosol_0. FMNH2:NADP+ oxidoreductase (EC 1.5.1.-, 1.5.1.29, 1.5.1.38), encoded by Lelliottia_amnigena_S34_bc34__testmultiplegenomes.RAST.CDS.595 or Lelliottia_amnigena_S34_bc34__testmultiplegenomes.RAST.CDS.596.
Subsystem: Butirosin and neomycin biosynthesis

- Isopentenyldiphosphate + Farnesyldiphosphate → PPi + H+ + trans,trans,cis-Geranylgeranyl diphosphate in the cytosol_0. Farnesyl diphosphate Isopentenyl diphosphate farnesyl cistransferase (EC 2.5.1.-), encoded by Lelliottia_amnigena_S34_bc34__testmultiplegenomes.RAST.CDS.5764.
Subsystem: rubber biosynthesis

- Phosphoenolpyruvate + Glycerone ⇌ Pyruvate + Glycerone-phosphate in the cytosol_0. Phosphoenolpyruvate:glycerone phosphotransferase (EC 2.7.1.121), encoded by Lelliottia_amnigena_S34_bc34__testmultiplegenomes.RAST.CDS.3093.
Subsystem: glycerol degradation V

- NADP + S-(Hydroxymethyl)glutathione ⇌ NADPH + H+ + S-Formylglutathione in the cytosol_0. S-(hydroxymethyl)glutathione:NADP+ oxidoreductase (EC 1.1.1.284), encoded by Lelliottia_amnigena_S34_bc34__testmultiplegenomes.RAST.CDS.1497.
Subsystem: formaldehyde oxidation II (glutathione-dependent)

- NAD + 6-Phospho-D-gluconate → NADH + CO2 + D-Ribulose5-phosphate in the cytosol_0. rxn11040 (EC 1.1.1.343, 1.1.1.44), encoded by Lelliottia_amnigena_S34_bc34__testmultiplegenomes.RAST.CDS.2719.
Subsystem: heterolactic fermentation

- H+ + Fumarate + Acetoacetate ⇌ H2O + Fumarylacetoacetate in the cytosol_0. 4 fumarylacetoacetate fumarylhydrolase (EC 3.7.1.2), encoded by Lelliottia_amnigena_S34_bc34__testmultiplegenomes.RAST.CDS.3781.
Subsystem: Tyrosine metabolism

- S-Adenosyl-L-methionine + UroporphyrinogenIII ⇌ S-Adenosyl-homocysteine + H+ + Precorrin 1 in the cytosol_0. S-adenosyl-L-methionine:uroporphyrinogen-III C-methyltransferase (EC 2.1.1.107), encoded by Lelliottia_amnigena_S34_bc34__testmultiplegenomes.RAST.CDS.4314 or Lelliottia_amnigena_S34_bc34__testmultiplegenomes.RAST.CDS.4313.
- S-Adenosyl-L-methionine + Precorrin 1 ⇌ S-Adenosyl-homocysteine + Precorrin 2 in the cytosol_0. S-adenosyl-L-methionine:precorrin-1 C-methyltransferase (EC 2.1.1.107), encoded by Lelliottia_amnigena_S34_bc34__testmultiplegenomes.RAST.CDS.4314 or Lelliottia_amnigena_S34_bc34__testmultiplegenomes.RAST.CDS.4313.
Subsystem: adenosylcobalamin biosynthesis II (aerobic)

- L-Alanine ⇌ D-Alanine in the cytosol_0. alanine racemase (EC 5.1.1.1), encoded by Lelliottia_amnigena_S34_bc34__testmultiplegenomes.RAST.CDS.5161 or Lelliottia_amnigena_S34_bc34__testmultiplegenomes.RAST.CDS.5162 or Lelliottia_amnigena_S34_bc34__testmultiplegenomes.RAST.CDS.5160 or Lelliottia_amnigena_S34_bc34__testmultiplegenomes.RAST.CDS.2258 or Lelliottia_amnigena_S34_bc34__testmultiplegenomes.RAST.CDS.2257.
- ATP + 2 D-Alanine → ADP + Phosphate + H+ + Ala-Ala in the cytosol_0. D-AlanineD-Alanine ligase (ADP-forming) (EC 6.3.2.4), encoded by Lelliottia_amnigena_S34_bc34__testmultiplegenomes.RAST.CDS.5877 or Lelliottia_amnigena_S34_bc34__testmultiplegenomes.RAST.CDS.5671.
Subsystem: D-Alanine metabolism

- H2O + strcoa → CoA + H+ + ocdca in the cytosol_0. Stearoyl CoA hydrolase (EC 3.1.2.2), encoded by Lelliottia_amnigena_S34_bc34__testmultiplegenomes.RAST.CDS.5961.
Subsystem: Biosynthesis of unsaturated fatty acids

- 2-Amino-3-carboxymuconate semialdehyde → H2O + Quinolinate in the cytosol_0. rxn02989, encoded by unknown gene.
- H2O + Indole-3-acetamide → NH3 + Indoleacetate in the cytosol_0. Indole-3-acetamide amidohydrolase (EC 3.5.1.4), encoded by Lelliottia_amnigena_S34_bc34__testmultiplegenomes.RAST.CDS.212 or Lelliottia_amnigena_S34_bc34__testmultiplegenomes.RAST.CDS.5812 or Lelliottia_amnigena_S34_bc34__testmultiplegenomes.RAST.CDS.213.
Subsystem: Tryptophan metabolism

- Isopentenyldiphosphate + Geranylgeranyl diphosphate → PPi + H+ + pendp in the cytosol_0. geranylgeranyl diphosphate isopentenyl diphosphate transtransferase (EC 2.5.1.81), encoded by Lelliottia_amnigena_S34_bc34__testmultiplegenomes.RAST.CDS.4094.
Subsystem: ophiobolin F biosynthesis

- H2O + ATP + Selenide → Phosphate + AMP + 2 H+ + Selenophosphate in the cytosol_0. ATP:selenide, water phosphotransferase (EC 2.7.9.3), encoded by Lelliottia_amnigena_S34_bc34__testmultiplegenomes.RAST.CDS.939.
Subsystem: Selenocompound metabolism

- Homocysteine + S-Methyl-L-methionine ⇌ 2 L-Methionine + H+ in the cytosol_0. S methylmethionine homocysteine transmethylase (EC 2.1.1.10), encoded by Lelliottia_amnigena_S34_bc34__testmultiplegenomes.RAST.CDS.5849 or Lelliottia_amnigena_S34_bc34__testmultiplegenomes.RAST.CDS.5848.
Subsystem: L-methionine salvage from L-homocysteine

- L-Aspartate + H+ → CO2 + beta-Alanine in the cytosol_0. L aspartate 1 carboxy lyase beta alanine forming (EC 4.1.1.11, 4.1.1.15), encoded by Lelliottia_amnigena_S34_bc34__testmultiplegenomes.RAST.CDS.5722.
- ATP + beta-Alanine + Pantoate → PPi + AMP + 2 H+ + PAN in the cytosol_0. Pantoate beta alanine ligase AMP forming (EC 6.3.2.1), encoded by Lelliottia_amnigena_S34_bc34__testmultiplegenomes.RAST.CDS.5723.
Subsystem: beta-Alanine metabolism

- ATP + CoA + ocdca → PPi + AMP + H+ + strcoa in the cytosol_0. acyl coenzyme A ligase (EC 6.2.1.3), encoded by Lelliottia_amnigena_S34_bc34__testmultiplegenomes.RAST.CDS.1213.
- ATP + CoA + Myristic acid → PPi + AMP + H+ + Myristoyl-CoA in the cytosol_0. acyl coenzyme A ligase (EC 6.2.1.3), encoded by Lelliottia_amnigena_S34_bc34__testmultiplegenomes.RAST.CDS.1213.
Subsystem: long-chain fatty acid activation

- H2O + Acrylamide → NH3 + Acrylate in the cytosol_0. AMID5 (EC 3.5.1.4), encoded by Lelliottia_amnigena_S34_bc34__testmultiplegenomes.RAST.CDS.213 or Lelliottia_amnigena_S34_bc34__testmultiplegenomes.RAST.CDS.212 or Lelliottia_amnigena_S34_bc34__testmultiplegenomes.RAST.CDS.5812.
Subsystem: Styrene degradation

- UDP-glucose + D-glucose-6-phosphate ⇌ UDP + Trehalose 6-phosphate in the cytosol_0. UDPglucose:D-glucose-6-phosphate 1-alpha-D-glucosyltransferase (EC 2.4.1.15), encoded by Lelliottia_amnigena_S34_bc34__testmultiplegenomes.RAST.CDS.2442 or Lelliottia_amnigena_S34_bc34__testmultiplegenomes.RAST.CDS.2440 or Lelliottia_amnigena_S34_bc34__testmultiplegenomes.RAST.CDS.2441.
Subsystem: trehalose biosynthesis I

- S-Dihydroorotate + Ubiquinone-8 → Orotate + Ubiquinol-8 in the cytosol_0. S dihydroorotate quinone oxidoreductase (EC 1.3.3.1, 1.3.5.2), encoded by Lelliottia_amnigena_S34_bc34__testmultiplegenomes.RAST.CDS.598 or Lelliottia_amnigena_S34_bc34__testmultiplegenomes.RAST.CDS.600 or Lelliottia_amnigena_S34_bc34__testmultiplegenomes.RAST.CDS.599 or Lelliottia_amnigena_S34_bc34__testmultiplegenomes.RAST.CDS.601.
Subsystem: superpathway of histidine, purine, and pyrimidine biosynthesis

- ATP + Decanoate + ACP → PPi + AMP + H+ + Decanoyl-ACP in the cytosol_0. acyl-[acyl-carrier-protein] synthetase  (n-C10:0) (EC 6.2.1.20), encoded by Lelliottia_amnigena_S34_bc34__testmultiplegenomes.RAST.CDS.3645 or Lelliottia_amnigena_S34_bc34__testmultiplegenomes.RAST.CDS.820 or Lelliottia_amnigena_S34_bc34__testmultiplegenomes.RAST.CDS.3645.
Subsystem: 9-decynoate biosynthesis

- L-alanine-D-glutamate ⇌ L-alanine-L-glutamate in the cytosol_0. L-alanyl-gamma-glutamate epimerase (EC 5.1.1.-, 5.1.1.20), encoded by Lelliottia_amnigena_S34_bc34__testmultiplegenomes.RAST.CDS.1947.
Subsystem: muropeptide degradation

- Pyruvate + H+ → CO2 + Acetaldehyde in the cytosol_0. pyruvate carboxy lyase acetaldehyde forming (EC 4.1.1.1), encoded by Lelliottia_amnigena_S34_bc34__testmultiplegenomes.RAST.CDS.3069.
Subsystem: pyruvate fermentation to ethanol II

- ATP + Formate + GAR → ADP + Phosphate + H+ + N-Formyl-GAR in the cytosol_0. glycinamide ribonucleotide transformylase (EC 2.1.2.-), encoded by Lelliottia_amnigena_S34_bc34__testmultiplegenomes.RAST.CDS.2352.
Subsystem: superpathway of purine nucleotides de novo biosynthesis II

- H+ + L-2-Amino-acetoacetate → CO2 + Aminoacetone in the cytosol_0. L-2-amino-3-oxobutanoate decarboxylation (spontaneous), encoded by Lelliottia_amnigena_S34_bc34__testmultiplegenomes.RAST.CDS.1457.
Subsystem: aminopropanol phosphate biosynthesis II

- alpha-L-Rhamnose ⇌ beta-L-Rhamnose in the cytosol_0. RXN0-5306 (EC 5.1.3.-, 5.1.3.32), encoded by Lelliottia_amnigena_S34_bc34__testmultiplegenomes.RAST.CDS.4724.
Subsystem: superpathway of fucose and rhamnose degradation

- 2 H+ + 4-Amino-2-methyl-5-diphosphomethylpyrimidine + (2R,5Z)-4-methyl-5-[2-(phosphonatooxy)ethylidene]-2,5-dihydro-1,3-thiazole-2-carboxylate → CO2 + PPi + Thiamine phosphate in the cytosol_0. thiamin phosphate synthase (EC 2.5.1.3), encoded by Lelliottia_amnigena_S34_bc34__testmultiplegenomes.RAST.CDS.5086.
Subsystem: thiamine diphosphate biosynthesis I (E. coli)

- PPi + Adenylated-ThiS-Proteins → ATP + C-terminal Gly-Gly residue in the cytosol_0. ATP:[ThiS] adenylyltransferase (EC 2.7.7.73, 2.7.7.M15), encoded by Lelliottia_amnigena_S34_bc34__testmultiplegenomes.RAST.CDS.5085.
- 2 H2O + H+ + (2R,5Z)-4-methyl-5-[2-(phosphonatooxy)ethylidene]-2,5-dihydro-1,3-thiazole-2-carboxylate + C-terminal Gly-Gly residue → 1-deoxy-D-xylulose5-phosphate + Iminoglycine + C-terminal Gly-NH-CH(2)-C(O)SH residue in the cytosol_0. thiazole synthase (EC 2.8.1.10), encoded by Lelliottia_amnigena_S34_bc34__testmultiplegenomes.RAST.CDS.5083.
Subsystem: thiazole biosynthesis II (aerobic bacteria)

- H+ + Molybdopterin + Mo-molybdopterin ⇌ H2O + bis(molybdenum cofactor) in the cytosol_0. rxn41683_c0, encoded by Lelliottia_amnigena_S34_bc34__testmultiplegenomes.RAST.CDS.4779.
- 2 GTP + bis(molybdenum cofactor) ⇌ 2 PPi + bis(guanylyl molybdopterin) cofactor in the cytosol_0. rxn44539_c0 (EC 2.7.7.77), encoded by Lelliottia_amnigena_S34_bc34__testmultiplegenomes.RAST.CDS.4779.
Subsystem: bis(guanylyl molybdenum cofactor) biosynthesis

- H2O2 + 2-Oxo-6-aminocaproate → H2O + CO2 + 5-Aminopentanoate in the cytosol_0. RXN-8243, encoded by unknown gene.
Subsystem: L-lysine degradation VII

- FMNH2 + DMAP ⇌ Phosphate + 3,3,4,5-tetramethyl-7-[(2S,3S,4R)-2,3,4-trihydroxy-5-(phosphonatooxy)pentyl]-2,3-dihydro-1H,7H-naphtho[1,8-fg]pteridine-9,11(8H,10H)-dione in the cytosol_0. rxn46694_c0 (EC 2.5.1.129), encoded by Lelliottia_amnigena_S34_bc34__testmultiplegenomes.RAST.CDS.3019.
Subsystem: prenylated FMNH2 biosynthesis

- NADPH + S-Adenosyl-L-methionine + L-Tyrosine ⇌ NADP + L-Methionine + p-Cresol + 5'-Deoxyadenosine + Iminoglycine in the cytosol_0. rxn42709_c0 (EC 4.1.99.19), encoded by Lelliottia_amnigena_S34_bc34__testmultiplegenomes.RAST.CDS.5082.
Subsystem: thiazole biosynthesis I (facultative anaerobic bacteria)

- GTP + Mo-molybdopterin ⇌ PPi + MGD in the cytosol_0. MobA (EC 2.7.7.77), encoded by Lelliottia_amnigena_S34_bc34__testmultiplegenomes.RAST.CDS.4779.
Subsystem: guanylyl molybdenum cofactor biosynthesis

- NAD + CoA + Pyruvate → NADH + CO2 + Acetyl-CoA in the cytosol_0. pyruvate:NAD+ 2-oxidoreductase (CoA-acetylating) (EC 1.2.1.-, 1.2.1.M10, 1.2.4.1), encoded by (Lelliottia_amnigena_S34_bc34__testmultiplegenomes.RAST.CDS.5704 or Lelliottia_amnigena_S34_bc34__testmultiplegenomes.RAST.CDS.5703) or Lelliottia_amnigena_S34_bc34__testmultiplegenomes.RAST.CDS.5701 or (Lelliottia_amnigena_S34_bc34__testmultiplegenomes.RAST.CDS.5704 or Lelliottia_amnigena_S34_bc34__testmultiplegenomes.RAST.CDS.5703) or Lelliottia_amnigena_S34_bc34__testmultiplegenomes.RAST.CDS.5702.
Subsystem: pyruvate fermentation to acetate and lactate I

- H+ [extracellular_0] + Arsenite [cytosol_0] ⇌ H+ [cytosol_0] + Arsenite [extracellular_0]. arsenite:proton antiport, encoded by Lelliottia_amnigena_S34_bc34__testmultiplegenomes.RAST.CDS.1028 or Lelliottia_amnigena_S34_bc34__testmultiplegenomes.RAST.CDS.1029.
Subsystem: arsenic detoxification (yeast)

- H2O + 1-Hydroxy-2-methyl-2-butenyl 4-diphosphate + Oxidized-flavodoxins ⇌ 2 H+ + 2-C-methyl-D-erythritol2-4-cyclodiphosphate + Reduced-flavodoxins in the cytosol_0. rxn43581_c0 (EC 1.17.7.3), encoded by Lelliottia_amnigena_S34_bc34__testmultiplegenomes.RAST.CDS.3190 or Lelliottia_amnigena_S34_bc34__testmultiplegenomes.RAST.CDS.3191 or Lelliottia_amnigena_S34_bc34__testmultiplegenomes.RAST.CDS.3189.
Subsystem: methylerythritol phosphate pathway I

- ATP + (methyl)phosphonate → Adenine + RPnTP in the cytosol_0. ATP:methylphosphonate 5-triphosphoribosyltransferase (EC 2.7.8.37), encoded by Lelliottia_amnigena_S34_bc34__testmultiplegenomes.RAST.CDS.5222 or (Lelliottia_amnigena_S34_bc34__testmultiplegenomes.RAST.CDS.5220 or Lelliottia_amnigena_S34_bc34__testmultiplegenomes.RAST.CDS.5221) or Lelliottia_amnigena_S34_bc34__testmultiplegenomes.RAST.CDS.5217 or Lelliottia_amnigena_S34_bc34__testmultiplegenomes.RAST.CDS.5223.
- H2O + RPnTP → PPi + 2 H+ + 1-O-(methylphosphinato)-5-O-phosphonato-alpha-D-ribofuranose in the cytosol_0. RXN0-6733 (EC 3.6.1.63), encoded by Lelliottia_amnigena_S34_bc34__testmultiplegenomes.RAST.CDS.5216.
Subsystem: Phosphonate and phosphinate metabolism

- Octanoyl-ACP + Gcv-H ⇌ H+ + ACP + N(6)-octanoyl-L-lysine residue in the cytosol_0. octanoyl:GcvH transferase (EC 2.3.1.181), encoded by Lelliottia_amnigena_S34_bc34__testmultiplegenomes.RAST.CDS.219 or Lelliottia_amnigena_S34_bc34__testmultiplegenomes.RAST.CDS.218.
Subsystem: lipoate biosynthesis and incorporation III (Bacillus)

- Phosphate + Maltotetraose → Glucose-1-phosphate + Amylotriose in the cytosol_0. maltodextrin phosphorylase (EC 2.4.1.1), encoded by Lelliottia_amnigena_S34_bc34__testmultiplegenomes.RAST.CDS.4383 or Lelliottia_amnigena_S34_bc34__testmultiplegenomes.RAST.CDS.4374.
Subsystem: glycogen degradation I

- NAD + 2 Fe2+ + H+ ⇌ 2 fe3 + NADH in the cytosol_0. Fe2 plus NAD plus oxidoreductase (EC 1.16.1.7), encoded by unknown gene.
Subsystem: iron reduction and absorption